Organism: Rattus norvegicus (translated from human by orthology)
Modification: phosphorylation

Substrates and sites (the sources may list a subunit or partner of the modifying enzyme):
Cdh1: Ser844 [PhosphoSite, SIGNOR, phosphoELM; PMID 17353278]
Cdk5: Ser159 [KEA; PMID 10500146]
Ctnnb1: Ser45 [HPRD, KEA, NCI-PID, PhosphoSite, RLIMS-P, SIGNOR, phosphoELM; PMID 11818547, 11955436, 12000790, 12114015, 17570479, 10023673, 10488109, 12176352, 12417018, 14966280, 9312064, 9482734]
Ctnnd1: Ser268 [PhosphoSite, SIGNOR; PMID 3133391]
Dvl1: Ser139 [SIGNOR; PMID 16965538]; Ser142 [SIGNOR; PMID 16965538]
Eif4ebp1: Thr40 [HPRD, PhosphoSite, SIGNOR; PMID 24247720]; Thr49 [HPRD, PhosphoSite, SIGNOR; PMID 24247720]
Nfatc3: Thr205 [KEA; PMID 9630228]; Ser208 [KEA; PMID 9630228]; Thr211 [KEA; PMID 17570479, 9630228]; Ser212 [KEA; PMID 9630228]; Ser216 [KEA; PMID 9630228]
Per1: Ser662 [KEA; PMID 15148313]; Ser716 [KEA; PMID 16750171]
Per2: Ser482 [PhosphoSite, SIGNOR; PMID 30425162]; Ser662 [HPRD, KEA, PhosphoSite, phosphoELM; PMID 11232563, 9349507, 11475410, 17218255]; Ser668 [HPRD, KEA, PhosphoSite; PMID 17218255]; Ser671 [HPRD, KEA; PMID 17218255]
Prkd2: Ser244 [PhosphoSite, dbPTM; PMID 17962809]
Psen2: Ser7 [KEA; PMID 8972483]; Ser9 [KEA; PMID 17570479, 8972483]; Ser19 [KEA; PMID 8972483]
Slc18a2: Ser512 [KEA; PMID 17570479, 9045708]; Ser514 [KEA; PMID 9045708]
Tp53: Thr18 [KEA, NCI-PID; PMID 10606744, 10673501, 10747897, 10951572, 11551930, 11709713, 11883897, 10734067]
Yap1: Ser402 [SIGNOR; PMID 23431053, 24715453]; Ser405 [SIGNOR; PMID 23431053, 24715453]
Ywhaq: Ser232 [KEA; PMID 16045749, 17081983, 17570479, 9360956, 98030561]

Enzyme: Csnk1e